Organism: Bos taurus

Inferred computationally, by protein orthology, from the curated human pathway; names of forms and residue numbers follow that pathway's proteins.

Steps in order, forming a cycle whose starting point here is arbitrary:

Step 1. PXLP-K754-GLDC dimer decarboxylates Gly
Gly + H+ + Lipo-K107-GCSH => CO2 + AmMeLipoGCSH:SAMDLL
Takes place in: mitochondrial matrix
Catalysed by: PXLP-K754-GLDC dimer, glycine dehydrogenase (decarboxylating) activity (EC 1.4.4.2)
Where:
  Gly = glycine zwitterion
  Lipo-K107-GCSH: with N6-lipoyl-L-lysine at 107
  AmMeLipoGCSH:SAMDLL = complex of AmMeLipo-K107-GCSH, SAMDLL
  AmMeLipo-K107-GCSH: with N6-lipoyl-L-lysine at 173
  SAMDLL = N(6)-(S(8)-aminomethyldihydrolipoyl)-L-lysine residue
  PXLP-K754-GLDC dimer = complex of 2 PXLP-K754-GLDC
  PXLP-K754-GLDC: with N6-pyridoxal phosphate-L-lysine at 754
Evidence (PubMed): 1993704, 2025283, 1959641
Follows, from another pathway: glyoxylate + L-alanine => glycine + pyruvate
Next: step 2

Step 2. AMT degrades GCSH:SAMDLL to GCSH:DHLL
THF + AmMeLipoGCSH:SAMDLL => 5,10-methylene-THF + NH4+ + GCSH:DHLL
Takes place in: mitochondrial matrix
Catalysed by: AMT, aminomethyltransferase activity (EC 2.1.2.10)
Where:
  THF = (6S)-5,6,7,8-tetrahydrofolate(2-)
  5,10-methylene-THF = (6R)-5,10-methylenetetrahydrofolate(2-)
  GCSH:DHLL = complex of DHLL, GCSH
  DHLL = N(6)-dihydrolipoyl-L-lysine residue
Evidence (PubMed): 6469978, 16051266
Next: step 3

Step 3. DLD dimer:2xFAD oxidises GCSH:DHLL to GCSH:lipoate
NAD + GCSH:DHLL => H+ + NADH + Lipo-K107-GCSH
Takes place in: mitochondrial matrix
Catalysed by: OGDH complex, dihydrolipoyl dehydrogenase (NADH) activity (active unit: DLD dimer:2xFAD) (EC 1.8.1.4)
Where:
  OGDH complex = complex of 6 DLD dimer:2xFAD, 8 OGDH dimer, 6 MRPS36 (KGD4), 12 lipo-DLST trimer
  DLD dimer:2xFAD = complex of 2 DLD, 2 FAD
  OGDH dimer = complex of 2 alpha-ketoglutarate dehydrogenase E1 holoenzyme
  alpha-ketoglutarate dehydrogenase E1 holoenzyme = complex of TDP, Mg2+, OGDH, Ca2+
  TDP = thiamine(1+) diphosphate(3-)
  lipo-DLST trimer = complex of 3 Lipo-K110-DLST
  Lipo-K110-DLST: with N6-lipoyl-L-lysine at 110
Evidence (PubMed): 16263718, 9242632
Next: step 1

Genes (7): AMT, DLD, DLST, GCSH, GLDC, KGD4, OGDH

Name of the pathway: Glycine degradation
Reactome R-BTA-6783984; GO: glycine catabolic process (GO:0006546)

Parent pathway: Glyoxylate metabolism and glycine degradation

Evidence (PubMed): 18941301